# Selenocompound metabolism - Campylobacter curvus
KEGG pathway ccv00450
Organism: Campylobacter curvus (Prokaryotes > Bacteria > Campylobacterota > Campylobacter)
The steps and any description are KEGG's general ones. This genome's genes are matched to them by orthology.
Class: Metabolism > Metabolism of other amino acids

Reactions
  Hydrogen selenide => Selenophosphoric acid. ATP + Hydrogen selenide + H2O <=> AMP + Selenophosphoric acid + Orthophosphate (R03595, EC 2.7.9.3). Catalysed by selenide, water dikinase: selD (CCV52592_1781).
  L-Seryl-tRNA(Sec) + Selenophosphoric acid => L-Selenocysteinyl-tRNA(Sec). L-Seryl-tRNA(Sec) + Selenophosphoric acid <=> L-Selenocysteinyl-tRNA(Sec) + Orthophosphate (R08219, EC 2.9.1.1). Catalysed by L-seryl-tRNA(Ser) seleniumtransferase: selA (CCV52592_0540).
  Selenate => Adenylyl selenate. ATP + Selenate <=> Diphosphate + Adenylyl selenate (R04929, EC 2.7.7.4). Catalysed by sulfate adenylyltransferase: sat (CCV52592_0200).
  L-Selenocystathionine => Selenohomocysteine. L-Selenocystathionine + H2O <=> Selenohomocysteine + Ammonia + Pyruvate (R04941, EC 4.4.1.13). Catalysed by cysteine-S-conjugate beta-lyase: CCV52592_1206, metC (CCV52592_1762); cysteine-S-conjugate beta-lyase: CCV52592_1001.
  Selenohomocysteine => L-Selenomethionine. Selenohomocysteine + 5-Methyltetrahydropteroyltri-L-glutamate <=> L-Selenomethionine + Tetrahydropteroyltri-L-glutamate (R09365, EC 2.1.1.14). Catalysed by 5-methyltetrahydropteroyltriglutamate--homocysteine methyltransferase: metE (CCV52592_0342).
  L-Selenomethionine => Selenomethionyl-tRNA(Met). ATP + L-Selenomethionine + tRNA(Met) <=> AMP + Diphosphate + Selenomethionyl-tRNA(Met) (R04773, EC 6.1.1.10). Catalysed by methionyl-tRNA synthetase: metS (CCV52592_0445).
  Selenite => Hydrogen selenide. Hydrogen selenide + 3 NADP+ + 3 H2O <=> Selenite + 3 NADPH + 5 H+ (R03596, EC 1.8.1.9). Catalysed by thioredoxin reductase (NADPH): trxB (CCV52592_0838), CCV52592_1947.
  Methylselenic acid => Methaneselenol. 2 NADPH + 2 H+ + Methylselenic acid <=> 2 NADP+ + 2 H2O + Methaneselenol (R09372, EC 1.8.1.9). Catalysed by thioredoxin reductase (NADPH): trxB, CCV52592_1947.
